Sulfate assimilation in Columbina picui

Class: Sulfur metabolism. Proteins placed by automatic annotation (unreviewed entries).

Other members. Genes: Papss1 (COLPIC_R00135, A0A7K4RI95)
